Pathway: Glycosphingolipid biosynthesis - globo and isoglobo series - Pelecanus crispus (Dalmatian pelican)
KEGG pathway pcri00603
Organism: Pelecanus crispus (Dalmatian pelican) (Eukaryotes > Animals > Birds > other Neoaves)
The steps and any description are KEGG's general ones. This genome's genes are matched to them by orthology.
Class: Metabolism > Glycan biosynthesis and metabolism

[Glycosphingolipid biosynthesis, globo-series, LacCer => Gb4Cer (module M00068, complete in this genome)]
1. Lactosylceramide => Globotriaosylceramide. UDP-D-galactose + Lactosylceramide <=> UDP + Globotriaosylceramide (R05960, EC 2.4.1.228). Catalysed by lactosylceramide 4-alpha-galactosyltransferase: A4GALT (104024717), 104037741.
2. Globotriaosylceramide => Globoside. UDP-N-acetyl-D-galactosamine + Globotriaosylceramide <=> UDP + Globoside (R05962, EC 2.4.1.79). Catalysed by galactosylgalactosylglucosylceramide beta-D-acetylgalactosaminyltransferase: B3GALNT1 (104028548).

[Further reactions]
- iGb3-Cer => iGb4-Cer. UDP-N-acetyl-D-galactosamine + iGb3-Cer <=> UDP + iGb4-Cer (R11321, EC 2.4.1.79). Catalysed by galactosylgalactosylglucosylceramide beta-D-acetylgalactosaminyltransferase: B3GALNT1.
- iGb4-Cer => (Gal)2 (GalNAc)2 (Glc)1 (Cer)1. UDP-N-acetyl-D-galactosamine + iGb4-Cer <=> UDP + G02977 (R11322, EC 2.4.1.88). Catalysed by globoside alpha-N-acetylgalactosaminyltransferase: GBGT1 (104024593).
- Globotriaosylceramide => Lactosylceramide. H2O + Globotriaosylceramide <=> D-Galactose + Lactosylceramide (R05961, EC 3.2.1.22). Catalysed by alpha-galactosidase: GLA (104024749).
- Globoside => Globotriaosylceramide. H2O + Globoside <=> N-Acetyl-D-galactosamine + Globotriaosylceramide (R05963, EC 3.2.1.52). Catalysed by hexosaminidase: HEXB (104024104), HEXA (104036735).
- Globoside => Galactosylgloboside. UDP-D-galactose + Globoside <=> UDP + Galactosylgloboside (R05964, EC 2.4.1.-). Catalysed by beta-1,3-galactosyltransferase 5: B3GALT5 (104029441).
- (Gal)4 (GalNAc)1 (Glc)1 (GlcNAc)1 (Cer)1 => (Gal)4 (GalNAc)1 (Glc)1 (GlcNAc)1 (LFuc)1 (Cer)1. GDP-L-fucose + G00103 <=> GDP + G00104 (R05904, EC 2.4.1.152). Catalysed by 4-galactosyl-N-acetylglucosaminide 3-alpha-L-fucosyltransferase: FUT9 (104032905).
- Galactosylgloboside => Monosialylgalactosylgloboside. CMP-N-acetylneuraminate + Galactosylgloboside <=> CMP + Monosialylgalactosylgloboside (R05967, EC 2.4.3.2). Catalysed by beta-galactoside alpha-2,3-sialyltransferase (sialyltransferase 4A): ST3GAL1 (104035546); beta-galactoside alpha-2,3-sialyltransferase (sialyltransferase 4B): ST3GAL2 (104034393).
- Monosialylgalactosylgloboside => V3(NeuAc)2-Gb5Cer. Monosialylgalactosylgloboside + CMP-N-acetylneuraminate <=> V3(NeuAc)2-Gb5Cer + CMP (R13175, EC 2.4.3.8). Catalysed by alpha-N-acetylneuraminate alpha-2,8-sialyltransferase (sialyltransferase 8A): ST8SIA1 (104034257).
- Globo-H => Globo-A. Globo-H + UDP-N-acetyl-D-galactosamine <=> Globo-A + UDP (R13171, EC 2.4.1.40). Catalysed by histo-blood group ABO system transferase: 104028332.
- Globo-H => Globo-B. Globo-H + UDP-D-galactose <=> Globo-B + UDP (R13172, EC 2.4.1.37). Catalysed by histo-blood group ABO system transferase: 104028332.
- Globoside => Forssman antigen. UDP-N-acetyl-D-galactosamine + Globoside <=> UDP + Forssman antigen (R05965, EC 2.4.1.88). Catalysed by globoside alpha-N-acetylgalactosaminyltransferase: GBGT1.
- Forssman antigen => Globoside. H2O + Forssman antigen <=> N-Acetyl-D-galactosamine + Globoside (R05966, EC 3.2.1.49). Catalysed by alpha-N-acetylgalactosaminidase: NAGA (104030655).
- Globoside => IV4-alpha-Gal-Gb4Cer. UDP-D-galactose + Globoside <=> UDP + IV4-alpha-Gal-Gb4Cer (R11376, EC 2.4.1.228). Catalysed by lactosylceramide 4-alpha-galactosyltransferase: A4GALT, 104037741.
- IV4-alpha-Gal-Gb4Cer => NORint. UDP-N-acetyl-D-galactosamine + IV4-alpha-Gal-Gb4Cer <=> UDP + NORint (R11379, EC 2.4.1.79). Catalysed by galactosylgalactosylglucosylceramide beta-D-acetylgalactosaminyltransferase: B3GALNT1.
- NORint => NOR2 antigen. UDP-D-galactose + NORint <=> UDP + NOR2 antigen (R11377, EC 2.4.1.228). Catalysed by lactosylceramide 4-alpha-galactosyltransferase: A4GALT, 104037741.

[Modules complete in this genome]
- Glycosphingolipid biosynthesis, globo-series, LacCer => Gb4Cer (M00068)
